A KEGG organism pathway
Organism: Rhodovulum sp. P5 (Prokaryotes > Bacteria > Alphaproteobacteria > Rhodovulum)
The steps and any description are KEGG's general ones. This genome's genes are matched to them by orthology.

Reaction sequence 1
Step 1: L-Glutamate => L-Glutamyl 5-phosphate. ATP + L-Glutamate <=> ADP + L-Glutamyl 5-phosphate (R00239, EC 2.7.2.11). Catalysed by glutamate 5-kinase: RGUI_1012.
Step 2: L-Glutamyl 5-phosphate => L-Glutamate 5-semialdehyde. L-Glutamate 5-semialdehyde + Orthophosphate + NADP+ <=> L-Glutamyl 5-phosphate + NADPH + H+ (R03313, EC 1.2.1.41). Catalysed by glutamate-5-semialdehyde dehydrogenase: RGUI_1011.
Step 3: L-Glutamate 5-semialdehyde <=> (S)-1-Pyrroline-5-carboxylate. L-Glutamate 5-semialdehyde <=> (S)-1-Pyrroline-5-carboxylate + H2O (R03314). Non-enzymatic.
Step 4: (S)-1-Pyrroline-5-carboxylate <=> L-Proline. L-Proline + NADP+ <=> (S)-1-Pyrroline-5-carboxylate + NADPH + H+ (R01251, EC 1.5.1.2). Catalysed by pyrroline-5-carboxylate reductase: RGUI_4033.

Reaction sequence 2
Step 1: L-Proline => (S)-1-Pyrroline-5-carboxylate. L-Proline + Quinone <=> (S)-1-Pyrroline-5-carboxylate + Hydroquinone (R01253, EC 1.5.5.2). Catalysed by RHH-type transcriptional regulator, proline utilization regulon repressor / proline dehydrogenase / delta 1-pyrroline-5-carboxylate dehydrogenase: RGUI_2606.
Step 2: (S)-1-Pyrroline-5-carboxylate <=> L-Glutamate 5-semialdehyde. L-Glutamate 5-semialdehyde <=> (S)-1-Pyrroline-5-carboxylate + H2O (R03314). Non-enzymatic.
Step 3: L-Glutamate 5-semialdehyde => L-Glutamate. L-Glutamate 5-semialdehyde + NADP+ + H2O <=> L-Glutamate + NADPH + H+ (R13148, EC 1.2.1.88). Catalysed by RHH-type transcriptional regulator, proline utilization regulon repressor / proline dehydrogenase / delta 1-pyrroline-5-carboxylate dehydrogenase: RGUI_2606.

Reaction sequence 3 (genes listed for only part of it)
Step 1: L-Arginine => Agmatine. Reaction R00566. No gene is listed for this step.
Step 2: Agmatine => Putrescine. Agmatine + H2O <=> Putrescine + Urea (R01157, EC 3.5.3.11). Catalysed by agmatinase: RGUI_1521.
Step 3: New starting compound: S-Adenosyl-L-methionine => S-Adenosylmethioninamine. S-Adenosyl-L-methionine + H+ <=> S-Adenosylmethioninamine + CO2 (R00178, EC 4.1.1.50). Catalysed by S-adenosylmethionine decarboxylase: RGUI_0992.
Step 4: S-Adenosylmethioninamine + Putrescine => Spermidine. S-Adenosylmethioninamine + Putrescine <=> 5'-Methylthioadenosine + Spermidine (R01920, EC 2.5.1.16). Catalysed by spermidine synthase: RGUI_0995.

Further reactions
* N4-Acetylaminobutanal => 4-Acetamidobutanoate. N4-Acetylaminobutanal + NAD+ + H2O <=> 4-Acetamidobutanoate + NADH + H+ (R05050, EC 1.2.1.3). Catalysed by aldehyde dehydrogenase (NAD+): RGUI_0497, RGUI_2379, RGUI_3724, RGUI_4280.
* gamma-L-Glutamylputrescine => gamma-Glutamyl-gamma-aminobutyraldehyde. gamma-L-Glutamylputrescine + H2O + Oxygen <=> gamma-Glutamyl-gamma-aminobutyraldehyde + Ammonia + Hydrogen peroxide (R07415, EC 1.4.3.-). Catalysed by gamma-glutamylputrescine oxidase: RGUI_3805.
* (S)-1-Pyrroline-5-carboxylate <=> L-Proline. L-Proline + NAD+ <=> (S)-1-Pyrroline-5-carboxylate + NADH + H+ (R01248, EC 1.5.1.2). Catalysed by pyrroline-5-carboxylate reductase: RGUI_4033.
* L-Ornithine => Putrescine. L-Ornithine <=> Putrescine + CO2 (R00670, EC 4.1.1.17). Catalysed by ornithine decarboxylase: RGUI_1901.
* 4-Guanidinobutanamide => 4-Guanidinobutanoate. 4-Guanidinobutanamide + H2O <=> 4-Guanidinobutanoate + Ammonia (R03180, EC 3.5.1.4). Catalysed by amidase: RGUI_4104.
* Octopine => L-Arginine. Octopine + H2O + Acceptor <=> L-Arginine + Pyruvate + Reduced acceptor (R12707). Catalysed by octopine oxidase subunit A: RGUI_0218; octopine oxidase subunit B: RGUI_0216.
* N-Carbamoylputrescine => Putrescine. N-Carbamoylputrescine + H2O <=> Putrescine + CO2 + Ammonia (R01152, EC 3.5.1.53). Catalysed by N-carbamoylputrescine amidase: RGUI_1999.
* 4-Aminobutyraldehyde => 4-Aminobutanoate. 4-Aminobutyraldehyde + NADP+ + H2O <=> 4-Aminobutanoate + NADPH + H+ (R01986, EC 1.2.1.3). Catalysed by aldehyde dehydrogenase (NAD+): RGUI_0497, RGUI_2379, RGUI_3724, RGUI_4280.
* 4-Aminobutyraldehyde => 4-Aminobutanoate. 4-Aminobutyraldehyde + NAD+ + H2O <=> 4-Aminobutanoate + NADH + H+ (R02549, EC 1.2.1.3). Catalysed by aldehyde dehydrogenase (NAD+): RGUI_0497, RGUI_2379, RGUI_3724, RGUI_4280.
* Creatine => Urea + Sarcosine. Creatine + H2O <=> Sarcosine + Urea (R01566, EC 3.5.3.3). Catalysed by creatinase: RGUI_0492.
* Creatinine => N-Methylhydantoin. Creatinine + H2O <=> N-Methylhydantoin + Ammonia (R02922, EC 3.5.4.21). Catalysed by cytosine/creatinine deaminase: RGUI_4348.
* L-Glutamate 5-semialdehyde => L-Glutamate. L-Glutamate 5-semialdehyde + NAD+ + H2O <=> L-Glutamate + NADH + H+ (R00245, EC 1.2.1.88). Catalysed by RHH-type transcriptional regulator, proline utilization regulon repressor / proline dehydrogenase / delta 1-pyrroline-5-carboxylate dehydrogenase: RGUI_2606.
* (S)-1-Pyrroline-5-carboxylate => L-Glutamate. (S)-1-Pyrroline-5-carboxylate + NAD+ + 2 H2O <=> L-Glutamate + NADH + H+ (R00707, EC 1.2.1.88). Catalysed by RHH-type transcriptional regulator, proline utilization regulon repressor / proline dehydrogenase / delta 1-pyrroline-5-carboxylate dehydrogenase: RGUI_2606.
* L-1-Pyrroline-3-hydroxy-5-carboxylate => Hydroxyproline. Hydroxyproline + NAD+ <=> L-1-Pyrroline-3-hydroxy-5-carboxylate + NADH + H+ (R03291, EC 1.5.1.2). Catalysed by pyrroline-5-carboxylate reductase: RGUI_4033.
* L-1-Pyrroline-3-hydroxy-5-carboxylate => Hydroxyproline. Hydroxyproline + NADP+ <=> L-1-Pyrroline-3-hydroxy-5-carboxylate + NADPH + H+ (R03293, EC 1.5.1.2). Catalysed by pyrroline-5-carboxylate reductase: RGUI_4033.
* L-4-Hydroxyglutamate semialdehyde => L-erythro-4-Hydroxyglutamate. L-erythro-4-Hydroxyglutamate + NADH + H+ <=> L-4-Hydroxyglutamate semialdehyde + NAD+ + H2O (R05051, EC 1.2.1.88). Catalysed by RHH-type transcriptional regulator, proline utilization regulon repressor / proline dehydrogenase / delta 1-pyrroline-5-carboxylate dehydrogenase: RGUI_2606.
* L-erythro-4-Hydroxyglutamate => (4R)-4-Hydroxy-2-oxoglutarate. L-erythro-4-Hydroxyglutamate + 2-Oxoglutarate <=> (4R)-4-Hydroxy-2-oxoglutarate + L-Glutamate (R05052, EC 2.6.1.1). Catalysed by aspartate aminotransferase: RGUI_3365.
* L-erythro-4-Hydroxyglutamate => (4R)-4-Hydroxy-2-oxoglutarate. D-Aspartate + (4R)-4-Hydroxy-2-oxoglutarate <=> Oxaloacetate + L-erythro-4-Hydroxyglutamate (R05053, EC 2.6.1.21). Catalysed by D-alanine transaminase: RGUI_3148.
* L-1-Pyrroline-3-hydroxy-5-carboxylate => L-erythro-4-Hydroxyglutamate. L-1-Pyrroline-3-hydroxy-5-carboxylate + NAD+ + 2 H2O <=> L-erythro-4-Hydroxyglutamate + NADH + H+ (R04444, EC 1.2.1.88). Catalysed by RHH-type transcriptional regulator, proline utilization regulon repressor / proline dehydrogenase / delta 1-pyrroline-5-carboxylate dehydrogenase: RGUI_2606.
* L-1-Pyrroline-3-hydroxy-5-carboxylate => L-erythro-4-Hydroxyglutamate. L-1-Pyrroline-3-hydroxy-5-carboxylate + NADP+ + 2 H2O <=> L-erythro-4-Hydroxyglutamate + NADPH + H+ (R04445, EC 1.2.1.88). Catalysed by RHH-type transcriptional regulator, proline utilization regulon repressor / proline dehydrogenase / delta 1-pyrroline-5-carboxylate dehydrogenase: RGUI_2606.
* Peptide => L-Proline. Peptide + H2O <=> L-Proline + Peptide (R00135, EC 3.4.11.5). Catalysed by proline iminopeptidase: RGUI_2514.

Name of this pathway: Arginine and proline metabolism - Rhodovulum sp. P5
KEGG pathway rhc00330
Class: Metabolism > Amino acid metabolism

Modules complete in this genome
* Proline biosynthesis, glutamate => proline (M00015)
* Proline degradation, proline => glutamate (M00970)
